# RNA processing > messenger ribonucleoparticle (mRNP) export > TREX-2 mRNP trafficking complex > centrin component CEN1/2

Organism: Daucus carota
Source: MapMan bin assignment (PLAZA 5.0)

Genes assigned to this bin (2):
- DCAR_010897
- DCAR_025730

Identifier: 16.10.2.3
Parent bin: RNA processing > messenger ribonucleoparticle (mRNP) export > TREX-2 mRNP trafficking complex
